L-lysine degradation via saccharopine pathway in Orbilia oligospora ATCC 24927

Class: Amino-acid degradation. Proteins placed by automatic annotation (unreviewed entries).

Other members. Genes: AOL_s00083g498 (G1XHL7)
